One subsystem of 2780086.3 (emmamglass/ProbioticsAndWomensHealth), a genome-scale metabolic model of Sandaracinobacteroides hominis: 19 reactions and 55 genes.
The model file names no subsystems; reactions are grouped by the subsystem or pathway that their identifiers have in BiGG, VMH, KEGG or MetaCyc, so a group may be only a fragment of its pathway.
The model names genes by KEGG entries, such as sand:H3309_06805. These are probably homologs, not this organism's own genes.

- Isovaleryl-CoA + FAD <-> Dimethylacryloyl-CoA + FADH2 in the cytosol. Isovaleryl-Coa Dehydrogenase (EC 1.3.8.4, 1.3.99.10, 1.3.99.3), encoded by sand:H3309_06805 or bof:FQV39_11685 or sand:H3309_13790 or blas:BSY18_739 or rha:RHA1_ro10306 or brc:BCCGELA001_07325 or sand:H3309_13870 or rpa:RPA4798 or fre:Franean1_4497 or sand:H3309_05975 or rpa:RPA1709 or ster:AOA14_03615 or blas:BSY18_3864 or rpa:RPA1708 or bme:BMEII0495 or sand:H3309_14440 or bbet:F8237_09150 or nor:FA702_10915 or brk:CWS35_35550 or rpa:RPA1710 or smaz:LH19_21310.
- H2O + Dimethylacryloyl-CoA <-> 3-Hydroxyisovaleryl-CoA in the cytosol. Enoyl-Coa Hydratase, 3-Hydroxyisovaleryl-Coa Forming (EC 4.2.1.17), encoded by dex:HWD60_13890 or bfw:B5J99_16795 or sand:H3309_15235 or sand:H3309_01265 or abai:IMCC26256_1198 or smic:SmB9_22580 or req:REQ_45120 or sand:H3309_07340 or lhk:LHK_01857 or sok:D0B54_07355.
- ATP + H2CO3 + Dimethylacryloyl-CoA -> 3-Methylglutaconyl-CoA + ADP + Phosphate + H+ in the cytosol. Beta-Methylcrotonyl-Coa Carboxylase (EC 6.4.1.4), encoded by sand:H3309_06000 or sand:H3309_05980.
- (2R)-3-hydroxy-2-methylpropanoate + NAD <-> (2S)-2-methyl-3-oxopropanoate + NADH + H+ in the cytosol. 3-Hydroxy-2-methylpropanoate:NAD+ oxidoreductase (EC 1.1.1.31, 1.1.1.35), encoded by sphp:LH20_18690 or sand:H3309_07740 or rhj:HZY79_16025 or sand:H3309_07340 or ncb:C0V82_22830.
- NAD + CoA + (2S)-2-methyl-3-oxopropanoate <-> NADH + CO2 + Propionyl-CoA in the cytosol. Methylmalonate-Semialdehyde Dehydrogenase (Acylating) (EC 1.2.1.27), encoded by splk:AV944_16620.
- ATP + Propionyl-CoA + H2CO3 -> D-methylmalonyl-CoA + ADP + Phosphate + H+ in the cytosol. Propionyl-Coa Carboxylase (EC 6.4.1.3), encoded by sal:Sala_1854 or smic:SmB9_16070 or sand:H3309_03625.
- L-methylmalonyl-CoA <-> D-methylmalonyl-CoA in the cytosol. Methylmalonyl-Coa Epimerase (EC 5.1.99.1), encoded by sand:H3309_10095.
- Methacrylyl-CoA + H2O <-> (S)-3-Hydroxyisobutyryl-CoA in the cytosol. (S)-3-Hydroxyisobutyryl-CoA hydro-lyase (EC 4.2.1.17), encoded by dex:HWD60_13890 or bfw:B5J99_16795 or sand:H3309_15235 or sand:H3309_01265 or abai:IMCC26256_1198 or smic:SmB9_22580 or req:REQ_45120 or sand:H3309_07340 or lhk:LHK_01857 or sok:D0B54_07355.
- 2-methyl-3-hydroxy-butyryl-CoA <-> Tiglyl-CoA + H2O in the cytosol. Unsaturated Acyl-Coa Hydratase (EC 4.2.1.17), encoded by dex:HWD60_13890 or bfw:B5J99_16795 or sand:H3309_15235 or sand:H3309_01265 or abai:IMCC26256_1198 or smic:SmB9_22580 or req:REQ_45120 or sand:H3309_07340 or lhk:LHK_01857 or sok:D0B54_07355.
- H2O + NAD + 3-Oxo-2-methylpropanoate <-> Methylmalonate + NADH + 2 H+ in the cytosol. (S)-Methylmalonate semialdehyde:NAD+ oxidoreductase (EC 1.2.1.3), encoded by sand:H3309_11305 or bxe:Bxe_A0172 or sld:T261_0279 or chel:AL346_08095 or sami:SAMIE_1019030.
- L-methylmalonyl-CoA <-> Succinyl-CoA in the cytosol. (R)-Methylmalonyl-Coa Coa-Carbonylmutase (EC 5.4.99.2), encoded by smag:AN936_07820 or xyk:GT347_24940 or lis:LIL_20263.
- NAD + 2-methyl-3-hydroxy-butyryl-CoA <-> 2-Methylacetoacetyl-CoA + NADH + H+ in the cytosol. (2S,3S)-3-hydroxy-2-methylbutanoyl-CoA:NAD+ oxidoreductase (EC 1.1.1.178, 1.1.1.35), encoded by adi:B5T_03344 or sand:H3309_07340 or ncb:C0V82_22830.
- 2-Oxoglutarate + L-Valine <-> L-Glutamate + 3-Methyl-2-oxobutanoate in the cytosol. Valine Transaminase (EC 2.6.1.42, 2.6.1.6), encoded by palg:HFP57_00115 or ster:AOA14_14780.
- L-Isoleucine + 2-Oxoglutarate <-> L-Glutamate + 3MOP in the cytosol. Isoleucine Transaminase (EC 2.6.1.42), encoded by palg:HFP57_00115 or ster:AOA14_14780.
- L-Leucine + 2-Oxoglutarate <-> L-Glutamate + 4MOP in the cytosol. BRANCHED-CHAINAMINOTRANSFERLEU-RXN (EC 2.6.1.42, 2.6.1.6, 2.6.1.67), encoded by palg:HFP57_00115 or ster:AOA14_14780.
- 4MOP + TPP + H+ <-> 3-Methyl-1-hydroxybutyl-TPP + CO2 in the cytosol. 3-methyl-2-oxobutanoate dehydrogenase, 4-Methyl-2-oxopentanoate transforming (EC 1.2.4.4), encoded by rhr:CKA34_16450 or phm:PSMK_10410.
- 3MOP + TPP + H+ <-> 2-Methyl-1-hydroxybutyl-TPP + CO2 in the cytosol. 3-methyl-2-oxobutanoate dehydrogenase, 3-Methyl-2-oxopentanoate transforming (EC 1.2.4.4), encoded by rhr:CKA34_16450 or phm:PSMK_10410.
- TPP + H+ + 3-Methyl-2-oxobutanoate <-> CO2 + 2-Methyl-1-hydroxypropyl-TPP in the cytosol. 3-methyl-2-oxobutanoate dehydrogenase (EC 1.2.4.4), encoded by rhr:CKA34_16450 or phm:PSMK_10410.
- 2-Methyl-1-hydroxypropyl-TPP + Lipoamide <-> TPP + S-(2-Methylpropionyl)-dihydrolipoamide in the cytosol. 3-methyl-2-oxobutanoate dehydrogenase, 2-Methyl-1-hydroxypropyl-ThPP transforming (EC 1.2.4.4), encoded by rhr:CKA34_16450 or phm:PSMK_10410.

Subsystem: Valine, leucine and isoleucine degradation